# Wnt signaling pathway - Bubalus bubalis (water buffalo)
KEGG pathway bbub04310
Organism: Bubalus bubalis (water buffalo) (Eukaryotes > Animals > Mammals > Artiodactyla)
Projected from a reference pathway through KEGG orthologs, so not all of it need apply to this organism.
Class: Environmental Information Processing > Signal transduction

Wnt proteins are secreted morphogens that are required for basic developmental processes, such as cell-fate specification, progenitor-cell proliferation and the control of asymmetric cell division, in many different species and organs. There are at least three different Wnt pathways: the canonical pathway, the planar cell polarity (PCP) pathway and the Wnt/Ca2+ pathway. In the canonical Wnt pathway, the major effect of Wnt ligand binding to its receptor is the stabilization of cytoplasmic beta-catenin through inhibition of the bea-catenin degradation complex. Beta-catenin is then free to enter the nucleus and activate Wnt-regulated genes through its interaction with TCF (T-cell factor) family transcription factors and concomitant recruitment of coactivators. Planar cell polarity (PCP) signaling leads to the activation of the small GTPases RHOA (RAS homologue gene-family member A) and RAC1, which activate the stress kinase JNK (Jun N-terminal kinase) and ROCK (RHO-associated coiled-coil-containing protein kinase 1) and leads to remodelling of the cytoskeleton and changes in cell adhesion and motility. WNT-Ca2+ signalling is mediated through G proteins and phospholipases and leads to transient increases in cytoplasmic free calcium that subsequently activate the kinase PKC (protein kinase C) and CAMKII (calcium calmodulin mediated kinase II) and the phosphatase calcineurin.

Interactions and regulation (reference wiring, genes placed by orthology)
  RSPO1 group (RSPO1, RSPO2, RSPO3, RSPO4) is linked to LGR4/LGR5/LGR6 (relation type not given).
  RSPO1 group inhibits RNF43 and ZNRF3.
  ZNRF3 inhibits FZD2 group (FZD2, FZD3, FZD4, FZD5, FZD8, FZD6, FZD7, FZD1, FZD10, FZD9).
  FZD2 group acts indirectly on DVL1/DVL3/DVL2.
  DVL1/DVL3/DVL2 inhibits GSK3B.
  DVL1/DVL3/DVL2 binds CSNK2A2/CSNK2A1/CSNK2B.
  GSK3B binds FRAT1/FRAT2.
  GSK3B inhibits CTNNB1 by phosphorylation.
  FRAT1/FRAT2 binds DVL1/DVL3/DVL2.
  CTNNB1 activates TCF7 group (TCF7, TCF7L1, TCF7L2, LEF1).
  TCF7 group induces expression of MYC, JUN, FOSL1, CCND1/CCND2/CCND3, PPARD and MMP7.
  RNF43 inhibits FZD2 group.
  PORCN/102389940 [PORCN] activates WNT2 group (WNT2, WNT2B, WNT3A, WNT3, WNT4, WNT5A, WNT5B, WNT6, WNT7A, WNT7B, WNT8A, WNT8B, WNT9A, WNT9B, WNT10B, WNT10A, WNT11, WNT16, WNT1).
  WNT2 group activates FZD2 group and LRP6/LRP5.
  LRP6/LRP5 binds FZD2 group.
  CER1 inhibits WNT2 group.
  NOTUM inhibits WNT2 group.
  SFRP1 group (SFRP1, SFRP2, FRZB, SFRP4, SFRP5) inhibits WNT2 group and FZD2 group.
  CXXC4 inhibits DVL1/DVL3/DVL2.
  PRKACA/PRKACB binds PSEN1.
  PRKACA/PRKACB inhibits GSK3B.
  PRKACA/PRKACB phosphorylates CTNNB1.
  PSEN1 activates CTNNB1.
  CSNK1A1/123331721 [CSNK1A] binds AXIN1/AXIN2 and CTNNB1.
  AXIN1/AXIN2 binds 102406115 [CSNK1E], DVL1/DVL3/DVL2, GSK3B, APC/APC2 and CTNNB1.
  APC/APC2 binds CTNNB1 and DVL1/DVL3/DVL2.
  LZTS2 inhibits CTNNB1.
  MAP3K7 phosphorylates NLK.
  NLK inhibits TCF7 group by phosphorylation.
  CHD8 inhibits CTNNB1.
  RUVBL1 binds TCF7 group and CTNNB1.
  SMAD4 activates TCF7 group.
  EP300/CREBBP binds TCF7 group.
  WIF1 inhibits WNT2 group.
  DKK2/DKK4/DKK1 inhibits LRP6/LRP5.
  SOST inhibits LRP6/LRP5.
  BAMBI activates LRP6/LRP5 and FZD2 group by binding.
  BAMBI activates DVL1/DVL3/DVL2.
  APCDD1L/APCDD1 inhibits WNT2 group and LRP6/LRP5.
  NKD1/NKD2 activates DVL1/DVL3/DVL2.
  NKD1/NKD2 inhibits DVL1/DVL3/DVL2.
  DVL1/DVL3/DVL2 acts indirectly on RAC1/RAC2.
  DVL1/DVL3/DVL2 binds VANGL2/VANGL1 and PRICKLE1 group (PRICKLE1, PRICKLE3, PRICKLE4, PRICKLE2).
  PRICKLE1 group binds VANGL2/VANGL1.
  RAC1/RAC2 activates MAPK8/MAPK10/MAPK9.
  SENP2 inhibits DVL1/DVL3/DVL2.
  APC/APC2 binds SKP1/102410717 [SKP1].
  SKP1/102410717 [SKP1] binds TBL1XR1/TBL1X.
  TBL1XR1/TBL1X binds APC/APC2.
  TBL1XR1/TBL1X ubiquitinates CTNNB1.
  CACYBP binds SKP1/102410717 [SKP1].
  BTRC/FBXW11 ubiquitinates CTNNB1.
  BTRC/FBXW11 binds SKP1/102410717 [SKP1].
  SKP1/102410717 [SKP1] binds CUL1/102400980 [CUL1].
  CUL1/102400980 [CUL1] binds RBX1.
  CTNNBIP1 inhibits CTNNB1.
  MCC inhibits CCAR2.
  CCAR2 inhibits SIRT1.
  SIRT1 inhibits CTNNB1.
  SOX17 inhibits TCF7 group.
  CTBP2/CTBP1 inhibits TCF7 group.
  TLE6 group (TLE6, TLE4, TLE3, TLE7, TLE1, TLE2) inhibits TCF7 group.
  CTNND2 inhibits TCF7 group.
  RHOA acts indirectly on MAPK8/MAPK10/MAPK9.
  RHOA dissociates from DAAM2/DAAM1.
  RHOA activates ROCK2.
  DAAM2/DAAM1 binds DVL1/DVL3/DVL2.
  WNT11 activates FZD2 group.
  FZD2 group binds GPC4, ROR1/ROR2 and RYK.
  INVS binds DVL1/DVL3/DVL2.
  WNT5A/WNT5B activates FZD2 group.
  FZD2 group acts indirectly on PLCB2 group (PLCB2, PLCB1, PLCB4, PLCB3).
  PLCB2 group is linked to CAMK2G group (CAMK2G, CAMK2B, CAMK2A, CAMK2D), PPP3CA group (PPP3CA, PPP3CB, PPP3CC, PPP3R2) and PRKCA/PRKCB/PRKCG via Calcium cation.
  PPP3CA group dephosphorylates NFATC1 group (NFATC1, NFATC2, NFATC3, NFATC4).

Genes
  102389940: O-palmitoleoyl transferase [K00181; EC 2.3.1.250]
  PORCN (102394073): O-palmitoleoyl transferase [K00181; EC 2.3.1.250]
  WNT2 (102392459): protein Wnt-2 [K00182]
  WNT2B (102401777): protein Wnt-2b isoform X1 [K00182]
  WNT3A (102410425): protein Wnt-3a isoform X1 [K00312]
  WNT3 (102413171): proto-oncogene Wnt-3 isoform X1 [K00312]
  WNT4 (102405649): protein Wnt-4 isoform X1 [K00408]
  WNT5A (102403744): protein Wnt-5a isoform X1 [K00444]
  WNT5B (102414969): protein Wnt-5b [K00444]
  WNT6 (102407032): protein Wnt-6 [K00445]
  WNT7A (102399122): protein Wnt-7a [K00572]
  WNT7B (102401643): protein Wnt-7b [K00572]
  WNT8A (102389510): protein Wnt-8a [K00714]
  WNT8B (102413228): protein Wnt-8b [K00714]
  WNT9A (102410973): protein Wnt-9a [K01064]
  WNT9B (102413713): protein Wnt-9b [K01064]
  WNT10B (102404088): protein Wnt-10b [K01357]
  WNT10A (102406713): protein Wnt-10a [K01357]
  WNT11 (102409223): protein Wnt-11 isoform X1 [K01384]
  MMP7 (102401163): matrilysin isoform X2 [K01397; EC 3.4.24.23]
  WNT16 (102404380): protein Wnt-16 [K01558]
  CER1 (102405752): cerberus 1 [K01645]
  WIF1 (102406437): WNT inhibitory factor 1 [K01691]
  APC (102396874): adenomatous polyposis coli protein isoform X1 [K02085]
  APC2 (102413003): adenomatous polyposis coli protein 2 isoform X2 [K02085]
  CTNNB1 (102396277): catenin beta-1 [K02105]
  AXIN1 (102394098): axin-1 isoform X1 [K02157]
  DKK2 (102399090): dickkopf 1/2/4 [K02165]
  DKK4 (102399761): dickkopf 1/2/4 [K02165]
  DKK1 (102408057): dickkopf 1/2/4 [K02165]
  SFRP1 (102399866): secreted frizzled-related protein 1 [K02166]
  SFRP2 (102396935): secreted frizzled-related protein 2 [K02176]
  SFRP4 (102408586): secreted frizzled-related protein 4 [K02185]
  SFRP5 (102396082): secreted frizzled-related protein 5 [K02222]
  FZD2 (123332452): frizzled-2 [K02235]
  FZD3 (102398294): frizzled-3 isoform X1 [K02329]
  DVL1 (102390581): segment polarity protein dishevelled homolog DVL-1 isoform X7 [K02353]
  DVL3 (102400530): segment polarity protein dishevelled homolog DVL-3 isoform X3 [K02353]
  DVL2 (102407432): segment polarity protein dishevelled homolog DVL-2 isoform X1 [K02353]
  FZD4 (102393665): frizzled-4 [K02354]
  FZD5 (102400404): frizzled-5 [K02375]
  FZD8 (102404306): frizzled-8 [K02375]
  FZD6 (102403371): frizzled-6 isoform X1 [K02376]
  FZD7 (102390417): frizzled-7 [K02432]
  FZD1 (102414897): frizzled-1 [K02432]
  TCF7 (102408996): transcription factor 7 isoform X2 [K02620]
  PRKCA (102415611): protein kinase C alpha type isoform X4 [K02677; EC 2.7.11.13]
  FZD10 (102390891): frizzled-10 [K02842]
  FZD9 (102399120): frizzled-9 [K02842]
  LRP6 (102399218): low density lipoprotein receptor-related protein 5/6 [K03068]
  LRP5 (102405191): low density lipoprotein receptor-related protein 5/6 [K03068]
  FRAT1 (102407886): frequently rearranged in advanced T-cell lymphomas 1 [K03069]
  GSK3B (102401080): glycogen synthase kinase-3 beta isoform X2 [K03083; EC 2.7.11.26]
  SKP1 (102408224): S-phase kinase-associated protein 1 [K03094]
  102410717: S-phase kinase-associated protein 1-like [K03094]
  FRAT2 (102402275): frequently rearranged in advanced T-cell lymphomas 2 [K03096]
  CSNK2A2 (102405357): casein kinase II subunit alpha' isoform X3 [K03097; EC 2.7.11.1]
  CSNK2A1 (102406114): casein kinase II subunit alpha isoform X1 [K03097; EC 2.7.11.1]
  CSNK2B (102389565): casein kinase II subunit beta [K03115]
  WNT1 (102403747): proto-oncogene Wnt-1 [K03209]
  NKD1 (102393637): naked cuticle [K03213]
  NKD2 (102398453): naked cuticle [K03213]
  CXXC4 (102412037): CXXC-type zinc finger protein 4 isoform X2 [K03344]
  SENP2 (102407291): sentrin-specific protease 2 isoform X1 [K03345; EC 3.4.22.68]
  CUL1 (102400493): cullin-1 [K03347]
  102400980: cullin 1 [K03347]
  BTRC (102402023): F-box\/WD repeat-containing protein 1A isoform X1 [K03362]
  FBXW11 (102408511): F-box\/WD repeat-containing protein 11 isoform X5 [K03362]
  RBX1 (102414522): E3 ubiquitin-protein ligase RBX1 [K03868; EC 2.3.2.32]
  LGR5 (102392755): leucine-rich repeat-containing G protein-coupled receptor 5 [K04308]
  LGR4 (102393317): leucine-rich repeat-containing G protein-coupled receptor 4 [K04309]
  PRKACA (102392366): cAMP-dependent protein kinase catalytic subunit alpha isoform X1 [K04345; EC 2.7.11.11]
  PRKACB (102413383): cAMP-dependent protein kinase catalytic subunit beta isoform X4 [K04345; EC 2.7.11.11]
  PPP3CA (102400064): serine/threonine-protein phosphatase 2B catalytic subunit alpha isoform isoform X1 [K04348; EC 3.1.3.16]
  PPP3CB (102414534): serine/threonine-protein phosphatase 2B catalytic subunit beta isoform isoform X7 [K04348; EC 3.1.3.16]
  PPP3CC (102415631): serine/threonine-protein phosphatase 2B catalytic subunit gamma isoform isoform X1 [K04348; EC 3.1.3.16]
  MYC (102402664): myc proto-oncogene protein isoform X1 [K04377]
  AXIN2 (102388903): axin-2 [K04385]
  RAC1 (102392559): ras-related C3 botulinum toxin substrate 1 isoform X1 [K04392]
  MAP3K7 (102415113): mitogen-activated protein kinase kinase kinase 7 isoform X4 [K04427; EC 2.7.11.25]
  MAPK8 (102393434): mitogen-activated protein kinase 8 isoform X2 [K04440; EC 2.7.11.24]
  MAPK10 (102396572): mitogen-activated protein kinase 10 isoform X2 [K04440; EC 2.7.11.24]
  MAPK9 (102403452): mitogen-activated protein kinase 9 isoform X5 [K04440; EC 2.7.11.24]
  NFATC1 (102413480): nuclear factor of activated T-cells, cytoplasmic 1 isoform X3 [K04446]
  JUN (102405224): transcription factor AP-1 [K04448]
  TP53 (102402069): cellular tumor antigen p53 isoform X1 [K04451]
  NLK (102411302): serine/threonine-protein kinase NLK isoform X1 [K04468; EC 2.7.11.24]
  TCF7L1 (102410081): transcription factor 7-like 1 isoform X2 [K04490]
  TCF7L2 (102393101): transcription factor 7-like 2 isoform X10 [K04491]
  LEF1 (102409520): lymphoid enhancer-binding factor 1 isoform X1 [K04492]
  CTNNBIP1 (102406353): beta-catenin-interacting protein 1 (inhibitor of beta-catenin and Tcf-4) [K04493]
  CHD8 (102401525): chromodomain-helicase-DNA-binding protein 8 isoform X4 [K04494; EC 5.6.2.-]
  SOX17 (102415884): transcription factor SOX-17 [K04495]
  CTBP2 (102404847): C-terminal binding protein [K04496; EC 1.1.1.428]
  CTBP1 (102408794): C-terminal binding protein [K04496; EC 1.1.1.428]
  TLE6 (102389166): transducin-like enhancer protein 6 isoform X1 [K04497]
  TLE4 (102389382): transducin-like enhancer protein 4 isoform X1 [K04497]
  TLE3 (102411672): transducin-like enhancer protein 3 isoform X1 [K04497]
  TLE7 (102412805): transducin-like enhancer protein 7 [K04497]
  TLE1 (102414187): transducin-like enhancer protein 1 isoform X4 [K04497]
  TLE2 (102415725): transducin-like enhancer protein 2 isoform X4 [K04497]
  EP300 (102394197): histone acetyltransferase p300 isoform X4 [K04498; EC 2.3.1.48]
  CREBBP (102403750): CREB-binding protein isoform X1 [K04498; EC 2.3.1.48]
  RUVBL1 (102389651): RuvB-like 1 [K04499; EC 5.6.2.4]
  SMAD4 (102390834): mothers against decapentaplegic homolog 4 isoform X1 [K04501]
  FOSL1 (102392078): fos-related antigen 1 [K04502]
  CCND1 (102411133): G1/S-specific cyclin-D1 [K04503]
  PPARD (102390490): peroxisome proliferator-activated receptor delta isoform X1 [K04504]
  PSEN1 (102395946): presenilin-1 isoform X4 [K04505; EC 3.4.23.-]
  CACYBP (102395438): calcyclin binding protein [K04507]
  TBL1XR1 (102392395): F-box-like\/WD repeat-containing protein TBL1XR1 isoform X3 [K04508]
  TBL1X (102393538): F-box-like\/WD repeat-containing protein TBL1X isoform X1 [K04508]
  VANGL2 (102394195): vang-like [K04510]
  VANGL1 (102401301): vang-like [K04510]
  PRICKLE1 (102394143): prickle [K04511]
  PRICKLE3 (102408823): prickle [K04511]
  PRICKLE4 (102410668): prickle [K04511]
  PRICKLE2 (102412217): prickle [K04511]
  DAAM2 (102397616): disheveled-associated activator of morphogenesis 2 isoform X2 [K04512]
  DAAM1 (102409783): disheveled-associated activator of morphogenesis 1 isoform X2 [K04512]
  RHOA (102402025): transforming protein RhoA [K04513]
  CAMK2G (102389415): calcium/calmodulin-dependent protein kinase type II subunit gamma isoform X19 [K04515; EC 2.7.11.17]
  CAMK2B (102396037): calcium/calmodulin-dependent protein kinase type II subunit beta isoform X1 [K04515; EC 2.7.11.17]
  CAMK2A (102397549): calcium/calmodulin-dependent protein kinase type II subunit alpha isoform X1 [K04515; EC 2.7.11.17]
  CAMK2D (102416446): calcium/calmodulin-dependent protein kinase type II subunit delta isoform X7 [K04515; EC 2.7.11.17]
  CELSR1 (102393691): cadherin EGF LAG seven-pass G-type receptor 1 [K04600]
  CELSR2 (102401262): cadherin EGF LAG seven-pass G-type receptor 2 [K04601]
  CELSR3 (102402302): cadherin EGF LAG seven-pass G-type receptor 3 [K04602]
  ROR1 (102415515): inactive tyrosine-protein kinase transmembrane receptor ROR1 [K05122; EC 2.7.10.1]
  ROR2 (102410539): tyrosine-protein kinase transmembrane receptor ROR2 [K05123; EC 2.7.10.1]
  RYK (102401090): tyrosine-protein kinase RYK isoform X1 [K05128; EC 2.7.10.1]
  PLCB2 (102389945): 1-phosphatidylinositol 4,5-bisphosphate phosphodiesterase beta-2 isoform X1 [K05858; EC 3.1.4.11]
  PLCB1 (102405830): 1-phosphatidylinositol 4,5-bisphosphate phosphodiesterase beta-1 isoform X2 [K05858; EC 3.1.4.11]
  PLCB4 (102412320): 1-phosphatidylinositol 4,5-bisphosphate phosphodiesterase beta-4 isoform X3 [K05858; EC 3.1.4.11]
  PLCB3 (102413748): 1-phosphatidylinositol 4,5-bisphosphate phosphodiesterase beta-3 isoform X1 [K05858; EC 3.1.4.11]
  PPP3R2 (102400804): calcineurin subunit B type 2 [K06268]
  RAC2 (102393591): ras-related C3 botulinum toxin substrate 2 isoform X1 [K07860]
  GPC4 (102399553): glypican 4 [K08110]
  LGR6 (102409396): leucine-rich repeat-containing G protein-coupled receptor 6 [K08399]
  CSNK1A1 (102403156): casein kinase I isoform X4 [K08957; EC 2.7.11.1]
  123331721: casein kinase I [K08957; EC 2.7.11.1]
  102406115: casein kinase I isoform X3 [K08960; EC 2.7.11.1]
  CCND2 (102410004): G1/S-specific cyclin-D2 [K10151]
  CCND3 (102412107): G1/S-specific cyclin-D3 isoform X1 [K10152]
  BAMBI (102401165): BMP and activin membrane-bound inhibitor [K10162]
  SIRT1 (102409911): NAD-dependent protein deacetylase sirtuin-1 isoform X1 [K11411; EC 2.3.1.286]
  RNF43 (102407632): E3 ubiquitin-protein ligase RNF43 [K15694; EC 2.3.2.27]
  ZNRF3 (102407707): E3 ubiquitin-protein ligase ZNRF3 [K16273; EC 2.3.2.27]
  SOST (102409116): sclerostin [K16834]
  NFATC2 (102396612): nuclear factor of activated T-cells, cytoplasmic 2 isoform X5 [K17332]
  NFATC3 (102390438): nuclear factor of activated T-cells, cytoplasmic 3 isoform X1 [K17333]
  NFATC4 (102404650): nuclear factor of activated T-cells, cytoplasmic 4 isoform X1 [K17334]
  ROCK2 (102409368): rho-associated protein kinase 2 isoform X4 [K17388; EC 2.7.11.39]
  RSPO1 (102406797): R-spondin 1 [K19471]
  INVS (102401568): inversin isoform X1 [K19626]
  PRKCB (102407189): protein kinase C beta type isoform X2 [K19662; EC 2.7.11.13]
  PRKCG (102397646): protein kinase C gamma type [K19663; EC 2.7.11.13]
  NOTUM (102405868): O-palmitoleoyl-L-serine hydrolase [K19882; EC 3.1.1.98]
  ANKRD6 (102412141): ankyrin repeat domain-containing protein 6 isoform X1 [K21435]
  CCN4 (102389869): CCN family member 4 [K22471]
  RSPO2 (102390512): R-spondin 2 [K23097]
  RSPO3 (102394307): R-spondin 3 [K23098]
  RSPO4 (102390048): R-spondin 4 [K23099]
  CBY1 (102402008): protein chibby homolog 1 isoform X1 [K23402]
  CTNND2 (102399132): catenin delta-2 [K23491]
  SMAD3 (102400710): mothers against decapentaplegic homolog 3 isoform X1 [K23605]
  FRZB (102407613): secreted frizzled-related protein 3 [K25481]
  CCDC88C (102411925): protein Daple [K25811]
  APCDD1L (102406216): protein APCDD1 [K25812]
  APCDD1 (102414270): protein APCDD1 [K25812]
  CCAR2 (102416295): cell cycle and apoptosis regulator protein 2 isoform X1 [K25816]
  LZTS2 (102406992): leucine zipper putative tumor suppressor 2 [K26471]
  MCC (102401931): colorectal mutant cancer protein [K26734]
